Hopanoid biosynthesis in Labilibaculum manganireducens

Class: Secondary metabolite biosynthesis. Proteins placed by automatic annotation (unreviewed entries).

Other members. Genes: BZG01_13880 (A0A2N3I375)
